One subsystem of KBase model GCF_000204925.1, a genome-scale metabolic model of Metallosphaera cuprina Ar-4: 4 reactions and 2 genes.
The model file names no subsystems; reactions are grouped by the subsystem or pathway that their identifiers have in BiGG, VMH, KEGG or MetaCyc, so a group may be only a fragment of its pathway.

reaction | equation | compartment | EC | gene rule | PMID
Cadmium-translocating P-type ATPase | H2O [cytosol] + ATP [cytosol] + Cd2+ [cytosol] → ADP [cytosol] + Phosphate [cytosol] + H+ [cytosol] + Cd2+ [extracellular space] | several | 3.6.3.3, 3.6.3.46, 3.A.3.-.- | MCUP_RS06810 and MCUP_RS07535 | -
ATP phosphohydrolase (ferric-ion-transporting) | H2O [cytosol] + ATP [cytosol] + fe3 [extracellular space] → ADP [cytosol] + Phosphate [cytosol] + H+ [cytosol] + fe3 [cytosol] | several | 3.6.3.30, 7.2.2.e | - | -
Mercury (Hg+2) ABC transporter | H2O [cytosol] + ATP [cytosol] + Hg2+ [cytosol] → ADP [cytosol] + Phosphate [cytosol] + H+ [cytosol] + Hg2+ [extracellular space] | several | - | MCUP_RS06810 and MCUP_RS07535 | -
Hydrogen sulfide oxidation | Sulfate + H+ → 2 O2 + H2S | cytosol | - | - | -

Genes: MCUP_RS06810, MCUP_RS07535

Subsystem: Inorganic Ion Transport and Metabolism